Organism: Brassica oleracea
Source: MapMan bin assignment (PLAZA 5.0)

Genes assigned to this bin (6):
BolC9t58043H BolC5t34520H BolC1t05461H BolC3t16638H BolC8t50875H BolC9t60172H

MapMan bin: Lipid metabolism > lipid trafficking > endoplasmic reticulum-plasma membrane lipid transfer > lipid transfer protein (ORP3a)
Identifier: 5.8.1.1
Parent bin: Lipid metabolism > lipid trafficking > endoplasmic reticulum-plasma membrane lipid transfer
